MapMan bin: Solute transport > carrier-mediated transport > IT superfamily > phosphate transporter (PHO)
Species: Schrenkiella parvula
Database: MapMan bin assignment (PLAZA 5.0)
Identifier: 24.2.7.4
Parent bin: Solute transport > carrier-mediated transport > IT superfamily

Genes assigned to this bin (9):
- Sp5g23850
- Sp2g14170
- Sp1g22080
- Sp1g12400
- Sp5g24550
- Sp3g21090
- Sp2g17700
- Sp2g14180
- Sp7g23370
